MapMan bin: Cell wall organisation
Species: Utricularia gibba
Database: MapMan bin assignment (PLAZA 5.0)
Identifier: 21
Child terms with annotated genes: Cell wall organisation > cellulose (48); Cell wall organisation > Casparian strip formation (3); Cell wall organisation > hemicellulose (102); Cell wall organisation > pectin (137); Cell wall organisation > cell wall proteins (59); Cell wall organisation > cell wall hydroxycinnamic acids (2); Cell wall organisation > lignin (20); Cell wall organisation > callose (19); Cell wall organisation > sporopollenin (8); Cell wall organisation > cutin and suberin (63)

Cell wall organisation > cellulose (48):
- unitig_0.g1055
- unitig_0.g1388
- unitig_0.g474
- unitig_0.g798
- unitig_21.g20385
- unitig_22.g6139
- unitig_22.g6634
- unitig_26.g8986
- unitig_26.g9047
- unitig_26.g9048
- unitig_26.g9280
- unitig_27.g24935
- unitig_32.g10757
- unitig_32.g11766
- unitig_32.g11767
- unitig_37.g12133
- unitig_37.g12404
- unitig_37.g12935
- unitig_46.g17899
- unitig_46.g17914
- unitig_46.g18051
- unitig_46.g18062
- unitig_60.g25731
- unitig_62.g23153
- unitig_62.g23489
- unitig_62.g23915
- unitig_699.g19079
- unitig_699.g19594
- unitig_736.g22570
- unitig_746.g26887
- unitig_748.g8128
- unitig_748.g8253
- unitig_748.g8417
- unitig_748.g8418
- unitig_749.g13835
- unitig_749.g14146
- unitig_749.g14332
- unitig_749.g14334
- unitig_750.g28443
- unitig_8.g3635
- unitig_8.g4940
- unitig_82.g27120
- unitig_899.g14544
- unitig_899.g14545
- unitig_899.g14625
- unitig_899.g14997
- unitig_899.g15491
- unitig_899.g15634

Cell wall organisation > Casparian strip formation (3):
- unitig_0.g569
- unitig_21.g20647
- unitig_21.g20931

Cell wall organisation > hemicellulose (102):
unitig_0.g1479, unitig_0.g1494, unitig_0.g1498, unitig_0.g2539, unitig_0.g271, unitig_0.g498, unitig_0.g732, unitig_21.g20077, unitig_21.g20111, unitig_21.g20115, unitig_21.g20116, unitig_21.g20120, unitig_21.g20166, unitig_21.g20167, unitig_21.g20169, unitig_21.g20171, unitig_21.g20191, unitig_21.g20341, unitig_21.g20406, unitig_21.g20471, unitig_21.g20500, unitig_21.g20575, unitig_22.g5084, unitig_22.g5103, unitig_22.g6062,
unitig_22.g6305, unitig_22.g6903, unitig_22.g6924, unitig_26.g10347, unitig_26.g10543, unitig_26.g8948, unitig_26.g9127, unitig_26.g9130, unitig_26.g9650, unitig_27.g24892, unitig_27.g25048, unitig_27.g25248, unitig_27.g25278, unitig_32.g10664, unitig_32.g11003, unitig_37.g12395, unitig_37.g12724, unitig_37.g13068, unitig_46.g18458, unitig_46.g18663, unitig_46.g18689, unitig_46.g18775, unitig_52.g17620, unitig_578.g15698, unitig_578.g15793,
unitig_578.g15908, unitig_578.g16116, unitig_578.g16123, unitig_578.g16168, unitig_578.g16532, unitig_578.g16719, unitig_61.g26107, unitig_62.g23576, unitig_62.g23759, unitig_62.g23914, unitig_62.g23915, unitig_699.g19188, unitig_699.g19236, unitig_699.g19573, unitig_699.g19602, unitig_736.g22400, unitig_744.g24117, unitig_744.g24351, unitig_744.g24374, unitig_744.g24574, unitig_744.g24586, unitig_744.g24587, unitig_746.g26606, unitig_746.g26701, unitig_747.g21139,
unitig_747.g21807, unitig_747.g21966, unitig_747.g21975, unitig_748.g7502, unitig_748.g7802, unitig_748.g8055, unitig_748.g8253, unitig_748.g8437, unitig_749.g14067, unitig_749.g14088, unitig_8.g2893, unitig_8.g3075, unitig_8.g4113, unitig_8.g4620, unitig_8.g4859, unitig_8.g4900, unitig_88.g27692, unitig_88.g27790, unitig_899.g14572, unitig_899.g14703, unitig_899.g14704, unitig_899.g14895, unitig_899.g14982, unitig_899.g15191, unitig_899.g15371,
unitig_899.g15372, unitig_899.g15505

Cell wall organisation > pectin (137):
- unitig_0.g1753
- unitig_744.g24412
- unitig_747.g21251
- unitig_37.g12732
- unitig_744.g24505
- unitig_22.g6639
- unitig_22.g6803
- unitig_0.g2062
- unitig_46.g18438
- unitig_22.g6444
- unitig_62.g23501
- unitig_26.g9729
- unitig_23.g29666
- unitig_0.g1405
- unitig_22.g6449
- unitig_26.g9587
- unitig_0.g1409
- unitig_22.g6438
- unitig_748.g7761
- unitig_899.g15540
- unitig_32.g11514
- unitig_26.g10177
- unitig_26.g8898
- unitig_8.g4860
- unitig_21.g20128
- unitig_21.g20033
- unitig_749.g14032
- unitig_26.g8990
- unitig_26.g9852
- unitig_46.g17966
- unitig_0.g2319
- unitig_749.g13386
- unitig_699.g19935
- unitig_748.g8700
- unitig_22.g6448
- unitig_0.g1304
- unitig_8.g3245
- unitig_8.g3703
- unitig_60.g25580
- unitig_8.g3402
- unitig_0.g2773
- unitig_22.g5980
- unitig_22.g5384
- unitig_88.g27592
- unitig_0.g456
- unitig_62.g23625
- unitig_899.g15532
- unitig_749.g14188
- unitig_744.g24535
- unitig_85.g27204
- unitig_37.g12482
- unitig_21.g20219
- unitig_27.g25391
- unitig_0.g1448
- unitig_21.g20670
- unitig_22.g6443
- unitig_61.g26467
- unitig_899.g15272
- unitig_899.g15215
- unitig_37.g12931
- unitig_85.g27275
- unitig_8.g3156
- unitig_8.g3611
- unitig_37.g11907
- unitig_748.g8724
- unitig_8.g3414
- unitig_32.g11903
- unitig_61.g26464
- unitig_21.g20832
- unitig_578.g16206
- unitig_699.g19330
- unitig_749.g13976
- unitig_748.g8710
- unitig_0.g871
- unitig_37.g13004
- unitig_37.g12775
- unitig_746.g26795
- unitig_26.g9119
- unitig_747.g21146
- unitig_749.g13525
- unitig_37.g12841
- unitig_747.g21098
- unitig_22.g6567
- unitig_85.g27259
- unitig_699.g19672
- unitig_23.g29662
- unitig_747.g21601
- unitig_578.g16166
- unitig_26.g10560
- unitig_23.g29664
- unitig_37.g12564
- unitig_46.g17999
- unitig_52.g17706
- unitig_899.g15506
- unitig_8.g3285
- unitig_747.g21100
- unitig_52.g17775
- unitig_62.g23685
- unitig_22.g5236
- unitig_52.g17708
- unitig_26.g8913
- unitig_899.g15563
- unitig_899.g15043
- unitig_899.g14911
- unitig_8.g3158
- unitig_37.g12471
- unitig_899.g15178
- unitig_0.g2199
- unitig_8.g4627
- unitig_749.g13861
- unitig_578.g16435
- unitig_746.g26794
- unitig_26.g9975
- unitig_578.g15791
- unitig_8.g3157
- unitig_0.g2801
- unitig_899.g15184
- unitig_748.g7343
- unitig_22.g6441
- unitig_578.g16400
- unitig_899.g15453
- unitig_46.g17960
- unitig_8.g2914
- unitig_578.g16761
- unitig_26.g8930
- unitig_26.g8968
- unitig_0.g920
- unitig_748.g8284
- unitig_22.g6430
- unitig_699.g19299
- unitig_699.g19989
- unitig_22.g6440
- unitig_736.g22740
- unitig_748.g7492
- unitig_37.g12402
- unitig_62.g23691
- unitig_578.g16401

Cell wall organisation > cell wall proteins (59):
unitig_22.g6114, unitig_744.g24015, unitig_0.g757, unitig_52.g17571, unitig_744.g24654, unitig_22.g6510, unitig_85.g27322, unitig_0.g1212, unitig_61.g26406, unitig_578.g16778, unitig_32.g11132, unitig_747.g21901, unitig_0.g1294, unitig_899.g15321, unitig_8.g3724, unitig_0.g2015, unitig_578.g16352, unitig_699.g19749, unitig_747.g21394, unitig_88.g27824, unitig_0.g2180, unitig_0.g450, unitig_52.g17034, unitig_52.g16870, unitig_578.g16353,
unitig_37.g12455, unitig_52.g17349, unitig_0.g1767, unitig_52.g17319, unitig_736.g22415, unitig_746.g26669, unitig_46.g18001, unitig_26.g10162, unitig_578.g16188, unitig_62.g23873, unitig_736.g22965, unitig_578.g16207, unitig_90.g27565, unitig_37.g11909, unitig_22.g5982, unitig_88.g27759, unitig_22.g5250, unitig_8.g4736, unitig_8.g2883, unitig_736.g22535, unitig_21.g20854, unitig_8.g3719, unitig_0.g366, unitig_0.g1651, unitig_0.g309,
unitig_85.g27323, unitig_22.g5266, unitig_37.g12422, unitig_26.g9413, unitig_21.g21019, unitig_27.g25059, unitig_699.g19195, unitig_62.g23268, unitig_8.g3195

Cell wall organisation > cell wall hydroxycinnamic acids (2):
unitig_578.g15930, unitig_699.g19026

Cell wall organisation > lignin (20):
unitig_0.g1057 unitig_0.g2306 unitig_0.g91 unitig_21.g20650 unitig_26.g10200 unitig_46.g18782 unitig_578.g16603 unitig_60.g25457 unitig_7.g29875 unitig_744.g24133 unitig_744.g24134 unitig_746.g26561 unitig_748.g7272 unitig_748.g7274 unitig_748.g8668 unitig_749.g13762 unitig_85.g27162 unitig_88.g27748 unitig_899.g15472 unitig_899.g15654

Cell wall organisation > callose (19):
unitig_0.g14, unitig_22.g6214, unitig_26.g8813, unitig_26.g8974, unitig_26.g9677, unitig_32.g11798, unitig_37.g12850, unitig_62.g23930, unitig_62.g23931, unitig_747.g21599, unitig_748.g7031, unitig_748.g7956, unitig_748.g8251, unitig_750.g28428, unitig_8.g3005, unitig_8.g3760, unitig_8.g3995, unitig_899.g15162, unitig_899.g15163

Cell wall organisation > sporopollenin (8):
- unitig_22.g6372
- unitig_749.g14090
- unitig_578.g16743
- unitig_52.g17069
- unitig_699.g19542
- unitig_699.g19385
- unitig_22.g6373
- unitig_32.g11771

Cell wall organisation > cutin and suberin (63):
unitig_0.g1078, unitig_46.g18616, unitig_27.g25037, unitig_749.g13785, unitig_62.g23755, unitig_26.g9442, unitig_748.g8533, unitig_0.g352, unitig_22.g5796, unitig_27.g25038, unitig_37.g12323, unitig_46.g17927, unitig_61.g26236, unitig_699.g19816, unitig_62.g23889, unitig_62.g23600, unitig_22.g5638, unitig_46.g18798, unitig_37.g12320, unitig_0.g319, unitig_26.g9715, unitig_748.g7458, unitig_0.g362, unitig_699.g19958, unitig_37.g12334,
unitig_60.g25503, unitig_736.g22279, unitig_8.g4996, unitig_90.g27517, unitig_749.g14011, unitig_8.g3674, unitig_748.g8249, unitig_37.g12321, unitig_51.g30988, unitig_747.g21116, unitig_8.g3673, unitig_746.g26558, unitig_0.g2472, unitig_26.g10423, unitig_60.g25618, unitig_748.g8534, unitig_0.g1071, unitig_749.g13587, unitig_8.g4430, unitig_748.g6999, unitig_90.g27469, unitig_52.g17223, unitig_748.g8532, unitig_749.g13321, unitig_26.g9739,
unitig_46.g18818, unitig_27.g25036, unitig_0.g1139, unitig_4.g30347, unitig_61.g26269, unitig_22.g6002, unitig_899.g15021, unitig_37.g12844, unitig_52.g17033, unitig_32.g11500, unitig_0.g1119, unitig_32.g10916, unitig_0.g2621
